A KEGG organism pathway
Organism: Cucurbita pepo subsp. pepo (vegetable marrow) (Eukaryotes > Plants > Eudicots > Cucumber family)
Projected from a reference pathway through KEGG orthologs, so not all of it need apply to this organism.

[Reactions]
* 2-Oxo-3-hydroxy-4-phosphobutanoate <=> O-Phospho-4-hydroxy-L-threonine. O-Phospho-4-hydroxy-L-threonine + 2-Oxoglutarate <=> 2-Oxo-3-hydroxy-4-phosphobutanoate + L-Glutamate (R05085, EC 2.6.1.52). Catalysed by phosphoserine aminotransferase: 111800399.
* Pyridoxine phosphate => Pyridoxal phosphate. Pyridoxine phosphate + Oxygen <=> Hydrogen peroxide + Pyridoxal phosphate (R00278, EC 1.4.3.5). Catalysed by pyridoxamine 5'-phosphate oxidase: 111790631; pyridoxal 5'-phosphate synthase / NAD(P)H-hydrate epimerase: PPOX (111788152).
* D-Ribose 5-phosphate + D-Glyceraldehyde 3-phosphate + L-Glutamine => Pyridoxal phosphate. D-Ribose 5-phosphate + D-Glyceraldehyde 3-phosphate + L-Glutamine <=> Pyridoxal phosphate + L-Glutamate + 3 H2O + Orthophosphate (R10089, EC 4.3.3.6). Catalysed by pyridoxal 5'-phosphate synthase pdxS subunit: 111779186, 111777217, 111790758, 111799973; pyridoxal 5'-phosphate synthase pdxT subunit: 111786771, 111776766, 111796024.
* O-Phospho-4-hydroxy-L-threonine => 4-Hydroxy-L-threonine. O-Phospho-4-hydroxy-L-threonine + H2O <=> 4-Hydroxy-L-threonine + Orthophosphate (R05086, EC 4.2.3.1). Catalysed by threonine synthase: 111785191, 111785192, MTO2 (111779915), 111806744.
* Pyridoxine <=> Pyridoxal. Pyridoxine + NADP+ <=> Pyridoxal + NADPH + H+ (R01708, EC 1.1.1.65). Catalysed by pyridoxine 4-dehydrogenase: PLR1 (111808082).
* Pyridoxal => Pyridoxal phosphate. ATP + Pyridoxal <=> ADP + Pyridoxal phosphate (R00174, EC 2.7.1.35). Catalysed by pyridoxine kinase: 111791726, 111789435.
* Pyridoxal phosphate => Pyridoxal. Pyridoxal phosphate + H2O <=> Pyridoxal + Orthophosphate (R00173, EC 3.1.3.74). Catalysed by pyridoxal phosphate phosphatase PHOSPHO2: 111779105, 111779631, PEPC1 (111806844).
* Pyridoxine <=> Pyridoxal. Pyridoxine + Oxygen <=> Pyridoxal + Hydrogen peroxide (R01711, EC 1.4.3.5). Catalysed by pyridoxamine 5'-phosphate oxidase: 111790631; pyridoxal 5'-phosphate synthase / NAD(P)H-hydrate epimerase: PPOX.
* Pyridoxine => Pyridoxine phosphate. ATP + Pyridoxine <=> ADP + Pyridoxine phosphate (R01909, EC 2.7.1.35). Catalysed by pyridoxine kinase: 111791726, 111789435.
* Pyridoxine phosphate => Pyridoxine. Pyridoxine + Orthophosphate <=> Pyridoxine phosphate + H2O (R01911, EC 3.1.3.74). Catalysed by pyridoxal phosphate phosphatase PHOSPHO2: 111779105, 111779631, PEPC1.
* Pyridoxamine phosphate => Pyridoxal phosphate. Pyridoxamine phosphate + H2O + Oxygen <=> Pyridoxal phosphate + Ammonia + Hydrogen peroxide (R00277, EC 1.4.3.5). Catalysed by pyridoxamine 5'-phosphate oxidase: 111790631; pyridoxal 5'-phosphate synthase / NAD(P)H-hydrate epimerase: PPOX.
* Pyridoxamine <=> Pyridoxal. Pyridoxamine + H2O + Oxygen <=> Pyridoxal + Ammonia + Hydrogen peroxide (R01710, EC 1.4.3.5). Catalysed by pyridoxamine 5'-phosphate oxidase: 111790631; pyridoxal 5'-phosphate synthase / NAD(P)H-hydrate epimerase: PPOX.
* Pyridoxamine => Pyridoxamine phosphate. ATP + Pyridoxamine <=> ADP + Pyridoxamine phosphate (R02493, EC 2.7.1.35). Catalysed by pyridoxine kinase: 111791726, 111789435.
* Pyridoxamine phosphate => Pyridoxamine. Pyridoxamine + Orthophosphate <=> Pyridoxamine phosphate + H2O (R02494, EC 3.1.3.74). Catalysed by pyridoxal phosphate phosphatase PHOSPHO2: 111779105, 111779631, PEPC1.

This pathway is Vitamin B6 metabolism - Cucurbita pepo subsp. pepo (vegetable marrow).
KEGG pathway cpep00750
Class: Metabolism > Metabolism of cofactors and vitamins

[Modules complete in this genome]
* Pyridoxal phosphate biosynthesis, R5P + glyceraldehyde-3P + glutamine => pyridoxal-P (M00916)
